# MIA3
Organism: Homo sapiens
Evidence: text mining, prediction, high-throughput screens or automatic expansion of pathway diagrams; not curated as such by hand
Identifier: Q5JRA6
Protein name: Transport and Golgi organization protein 1 homolog

Text-mined or predicted regulation:
- Transcription factors without a cited paper, each regulates transcription of MIA3: CTCF, ETS1, FOXA1, FOXP1, HNF4A, TFAP2C, ZNF263 [PAZAR, DoRothEA confidence D]; ETV1, IRF1, NFYA, NFYB, NRF1, RARA, SNAPC4, TERF2 [ReMap, DoRothEA confidence D]; SP2 [HOCOMOCO, ReMap, DoRothEA confidence C]